UDP-N-acetyl-alpha-D-glucosamine biosynthesis in Oecophyllibacter saccharovorans

Class: Nucleotide-sugar biosynthesis. Proteins placed by automatic annotation (unreviewed entries).

Sub-pathway: UDP-N-acetyl-alpha-D-glucosamine from N-acetyl-alpha-D-glucosamine 1-phosphate
Step 1 of 1: UDP-N-acetylglucosamine diphosphorylase (EC 2.7.7.23); glucosamine-1-phosphate N-acetyltransferase (EC 2.3.1.157). Genes: glmU (E3202_01440, A0A506UQN0)
  N-acetyl-alpha-D-glucosamine 1-phosphate + UTP + H(+) = UDP-N-acetyl-alpha-D-glucosamine + diphosphate [RHEA:13509]
  alpha-D-glucosamine 1-phosphate + acetyl-CoA = N-acetyl-alpha-D-glucosamine 1-phosphate + CoA + H(+) [RHEA:13725]
